Fatty Acid Degradation in Lachnoanaerobaculum umeaense
Subsystem of 617123.56 (emmamglass/ProbioticsAndWomensHealth), a genome-scale metabolic model of Lachnoanaerobaculum umeaense. It holds 8 reactions and 15 genes.
The model file names no subsystems; reactions are grouped by the subsystem or pathway that their identifiers have in BiGG, VMH, KEGG or MetaCyc, so a group may be only a fragment of its pathway.
The model names genes by KEGG entries, such as lua:D4A81_11715. These are probably homologs, not this organism's own genes.

- FAD + Butyryl-CoA <-> FADH2 + Crotonyl-CoA in the cytosol. Butanoyl-CoA:oxygen 2-oxidoreductase (EC 1.3.3.6, 1.3.8.1, 1.3.99.-), encoded by lua:D4A81_11715 or fnu:FN1424 or lua:D4A81_03350 or ctc:CTC_01387 or dalk:DSCA_58830 or lua:D4A81_12765.
- Crotonyl-CoA + H2O <-> (S)-3-Hydroxybutyryl-CoA in the cytosol. Probable Enoyl-Coa Hydratase/Isomerase (EC 4.2.1.-, 4.2.1.17, 4.2.1.55), encoded by lua:D4A81_03345 or lua:D4A81_12780 or lua:D4A81_11725 or pir:VN12_13235.
- 2 Acetyl-CoA <-> Acetoacetyl-CoA + CoA in the cytosol. Acetyl-Coa C-Acyltransferase, Putative / 3-Ketoacyl-Coa Thiolase, Putative (EC 2.3.1.9), encoded by lua:D4A81_11730.
- 1-Alcohol + NAD <-> RCHO + NADH + H+ in the cytosol. primary_alcohol:NAD+ oxidoreductase (EC 1.1.1.1, 1.1.1.71), encoded by sbu:SpiBuddy_2716 or lua:D4A81_10750.
- H2O + NAD + RCHO <-> Fatty acid + NADH + 2 H+ in the cytosol. Aldehyde:NAD+ oxidoreductase (EC 1.2.1.3, 1.2.1.5), encoded by lua:D4A81_01870 or lua:D4A81_05130.
- (2E)-Dodecenoyl-CoA + FADH2 -> Lauroyl-CoA + FAD in the cytosol. Lauroyl-CoA:(acceptor) 2,3-oxidoreductase (EC 1.3.3.6, 1.3.99.-, 1.3.99.13), encoded by dalk:DSCA_58830.
- (2E)-Octenoyl-CoA + FADH2 -> Octanoyl-CoA + FAD in the cytosol. Octanoyl-CoA:oxygen 2-oxidoreductase (EC 1.3.3.6, 1.3.99.-, 1.3.99.13), encoded by dalk:DSCA_58830.
- (2E)-Decenoyl-CoA + FADH2 -> Decanoyl-CoA + FAD in the cytosol. Decanoyl-CoA:(acceptor) 2,3-oxidoreductase (EC 1.3.3.6, 1.3.99.-, 1.3.99.13), encoded by dalk:DSCA_58830.